DTTP biosynthesis in Brucella daejeonensis

Class: Pyrimidine metabolism. Proteins placed by automatic annotation (unreviewed entries).

Member: thymidylate synthase (EC 2.1.1.45). Genes: thyA (FHS76_003687, A0A7W9B0B9)
  dUMP + (6R)-5,10-methylene-5,6,7,8-tetrahydrofolate = 7,8-dihydrofolate + dTMP [RHEA:12104]
